Organism: Pan paniscus
Source: Rat Genome Database Pathway Ontology annotations
Evidence codes: ISO sequence orthology

Genes annotated directly: ISO from SMPDB (18):
- PNMT (phenylethanolamine N-methyltransferase)
- MIF (macrophage migration inhibitory factor)
- DDC (dopa decarboxylase)
- HPD (4-hydroxyphenylpyruvate dioxygenase)
- AOC1 (amine oxidase copper containing 1)
- LOC100971436 (alcohol dehydrogenase 1A)
- FAH (fumarylacetoacetate hydrolase)
- COMT (catechol-O-methyltransferase)
- DBH (dopamine beta-hydroxylase)
- GSTZ1 (glutathione S-transferase zeta 1)
- TAT (tyrosine aminotransferase)
- DCT (dopachrome tautomerase)
- HGD (homogentisate 1,2-dioxygenase)
- ALDH3A1 (aldehyde dehydrogenase 3 family member A1)
- TYR (tyrosinase)
- GOT1 (glutamic-oxaloacetic transaminase 1)
- HAAO (3-hydroxyanthranilate 3,4-dioxygenase)
- MAOA (monoamine oxidase A)

Pathway: tyrosine metabolic pathway
Those metabolic reactions involved in the synthesis, utilization and/or degradation of tyrosine - a non-essential amino acid produced from phenylalanine and a precursor of thyroid hormones, catecholamines and melanin. Along with phenylalanine and tryptophan, it is one of the three aromatic amino acids.
Identifier: PW:0000052
Parent terms: is a hydrophobic amino acid metabolic pathway; is a amino acid metabolic pathway (KEGG)
